Organism: Manihot esculenta
Source: MapMan bin assignment (MapMan store resource 540)

Assembly factor (1):
LOC110631260

MinD-interacting factor (1):
- LOC110615901 (protein MULTIPLE CHLOROPLAST DIVISION SITE 1)

Assembly factor (2):
LOC110614321, LOC110614801

Assembly factor (1):
LOC110605201

Assembly regulator (1):
LOC110609449

MapMan bin: Cell division > plastid division > spatial regulation
Identifier: 13.5.2
Parent bin: Cell division > plastid division
Child terms with annotated genes: Cell division > plastid division > spatial regulation > assembly factor (MinD) (1); Cell division > plastid division > spatial regulation > MinD-interacting factor (MCD1) (1); Cell division > plastid division > spatial regulation > assembly factor (MinE) (2); Cell division > plastid division > spatial regulation > assembly factor (ARC3) (1); Cell division > plastid division > spatial regulation > assembly regulator (PARC6) (1)
